Hexose metabolism in Clostridium neonatale

Class: Carbohydrate metabolism. Proteins placed by automatic annotation (unreviewed entries).

Member: aldose 1-epimerase (EC 5.1.3.3). Genes: CQ394_11665 (A0A2A7MKV3)
  alpha-D-glucose = beta-D-glucose [RHEA:10264]
